Carbohydrate-active enzymes of one genome, by CAZy family (locus or protein name [GenBank protein]).
Glycoside Hydrolases (GH) in 21 proteins; GlycosylTransferases (GT) in 28 proteins; Carbohydrate Esterases (CE) in 1 proteins; Carbohydrate-Binding Modules (CBM) in 12 proteins

GH1 (5): LPZ00_001282 (LacG) [UGQ08136.1]; LPZ00_001710 [UGQ08498.1]; LPZ00_001607 [UGQ08413.1]; LPZ00_001298 [UGQ08148.1]; LPZ00_001698 [UGQ08490.1]
GH13 (2): LPZ00_001073 [UGQ07953.1]; LPZ00_000546 (TreC) [UGQ07501.1]
GH13+CBM20 (1): LPZ00_000253 [UGQ07237.1]
GH23 (1): LPZ00_000955 [UGQ07856.1]
GH25 (2): LPZ00_001373 [UGQ08217.1]; LPZ00_001366 [UGQ08210.1]
GH25+CBM50+CBM50 (1): LPZ00_001988 [UGQ08750.1]
GH32 (1): LPZ00_001616 [UGQ08421.1]
GH73 (1): LPZ00_001106 [UGQ07983.1]
GH77 (1): LPZ00_001847 (MalQ) [UGQ08626.1]
GT2 (5): LPZ00_001789 [UGQ08571.1]; LPZ00_000762 [UGQ07688.1]; LPZ00_000759 [UGQ07686.1]; LPZ00_000755 [UGQ07682.1]; LPZ00_001681 [UGQ08476.1]
GT4 (5): LPZ00_000758 [UGQ07685.1]; LPZ00_000773 [UGQ07698.1]; LPZ00_000666 (GtfA) [UGQ07603.1]; LPZ00_001788 [UGQ08570.1]; LPZ00_000772 [UGQ07697.1]
GT5 (1): LPZ00_000721 (GlgA) [UGQ07650.1]
GT8 (3): LPZ00_000657 [UGQ08802.1]; LPZ00_000667 (GtfB) [UGQ07604.1]; LPZ00_000656 (fragment) [UGQ07595.1]
GT8+GT8+GT101 (1): LPZ00_000659 [UGQ07596.1]
GT28 (1): LPZ00_000529 [UGQ07485.1]
GT35 (2): LPZ00_000722 [UGQ07651.1]; LPZ00_001846 (GlgP) [UGQ08625.1]
GT51 (3): LPZ00_000205 (Pbp1B) [UGQ07197.1]; LPZ00_000407 (Pbp1A) [UGQ07375.1]; LPZ00_000072 (Pbp2A) [UGQ07091.1]
GT111 (1): LPZ00_001791 [UGQ08573.1]
GT113 (2): LPZ00_001785 [UGQ08567.1]; LPZ00_000660 [UGQ07597.1]
GT119 (2): LPZ00_001372 [UGQ08216.1]; LPZ00_000696 [UGQ07627.1]
GT127 (1): LPZ00_001790 [UGQ08572.1]
CE9 (1): LPZ00_000349 (NagA) [UGQ07323.1]
CBM34+GH13 (1): LPZ00_000249 [UGQ07233.1]
CBM41+CBM41+CBM48+GH13 (1): LPZ00_000298 [UGQ07276.1]
CBM41+CBM48+GH13 (1): LPZ00_000913 (PulA) [UGQ07817.1]
CBM48+GH13 (1): LPZ00_000718 (GlgB) [UGQ07647.1]
CBM50 (1): LPZ00_001892 [UGQ08668.1]
CBM50+GHnc (1): LPZ00_001896 [UGQ08672.1]
CBM68+CBM48+GH13 (1): LPZ00_001853 (PulA) [UGQ08632.1]

This is Streptococcus anginosus 47S1.